One subsystem of EMBL GEMs Roseinatronobacter thiooxidans ALG1, a genome-scale metabolic model of Roseinatronobacter thiooxidans ALG1: 128 reactions and 112 genes.
The model file names no subsystems; reactions are grouped by the subsystem or pathway that their identifiers have in BiGG, VMH, KEGG or MetaCyc, so a group may be only a fragment of its pathway.

- Chorismate + L-Glutamine => 4-amino-4-deoxychorismate + L-Glutamate in the cytosol. 4-amino-4-deoxychorismate synthase (EC 2.6.1.85), encoded by WP_071468157.1.
- 4-amino-4-deoxychorismate => 4-Aminobenzoate + H+ + Pyruvate in the cytosol. 4-aminobenzoate synthase (EC 4.1.3.38), encoded by WP_071468157.1 or WP_071468977.1.
- 4-Aminobenzoate + 6-hydroxymethyl-dihydropterin pyrophosphate => Dihydropteroate + Diphosphate in the cytosol. Dihydropteroate synthase (EC 2.5.1.15), encoded by WP_084386398.1.
- ATP + Dihydropteroate + L-Glutamate => ADP + 7,8-Dihydrofolate + H+ + Phosphate in the cytosol. Dihydrofolate synthase (EC 6.3.2.17), encoded by WP_071468683.1.
- 7,8-Dihydrofolate + H+ + NADPH <=> NADP+ + 5,6,7,8-Tetrahydrofolate in the cytosol. Dihydrofolate reductase (EC 1.5.1.3), encoded by WP_071468360.1.
- ATP + L-Cysteine + L-Glutamate => ADP + Gamma-L-Glutamyl-L-cysteine + H+ + Phosphate in the cytosol. Gamma-glutamylcysteine synthetase (EC 6.3.2.2), no gene assigned.
- ATP + Gamma-L-Glutamyl-L-cysteine + Glycine => ADP + Reduced glutathione + H+ + Phosphate in the cytosol. Glutathione synthetase (EC 6.3.2.3), encoded by WP_071470325.1.
- Formaldehyde + Reduced glutathione <=> Hydroxymethylglutathione in the cytosol. Formaldehyde glutathione ligase (spontaneous) (EC 4.4.1.22), spontaneous (no gene).
- Hydroxymethylglutathione + NAD+ <=> S-Formylglutathione + H+ + NADH in the cytosol. Formaldehyde dehydrogenase (EC 1.1.1, 1.1.1.284), encoded by WP_071470515.1.
- S-Formylglutathione + H2O => Formate + Reduced glutathione + H+ in the cytosol. S-Formylglutathione hydralase (EC 3.1.2.12), encoded by WP_071469951.1.
- Oxidized glutathione + H+ + NADPH <=> 2 Reduced glutathione + NADP+ in the cytosol. Glutathione oxidoreductase (EC 1.8.1.7), encoded by WP_071470404.1.
- ATP + L-Glutamate + TRNA (Glu) => AMP + L-Glutamyl-tRNA(Glu) + Diphosphate in the cytosol. Glutamyl-tRNA synthetase (EC 6.1.1.24), encoded by WP_071468449.1 or WP_071469136.1 or WP_071470363.1.
- L-Glutamyl-tRNA(Glu) + H+ + NADPH => L-Glutamate 1-semialdehyde + NADP+ + TRNA (Glu) in the cytosol. Glutamyl-tRNA reductase (EC 1.2.1.70), no gene assigned.
- L-Glutamate 1-semialdehyde <=> 5-Amino-4-oxopentanoate in the cytosol. Glutamate-1-semialdehyde aminotransferase (EC 5.4.3.8), no gene assigned.
- 2 5-Amino-4-oxopentanoate => H+ + 2 H2O + Porphobilinogen in the cytosol. Porphobilinogen synthase (EC 4.2.1.24), encoded by WP_071469106.1.
- H2O + 4 Porphobilinogen => Hydroxymethylbilane + 4 Ammonium in the cytosol. Hydroxymethylbilane synthase (EC 4.3.1.8), encoded by WP_071469886.1.
- Hydroxymethylbilane => H2O + Uroporphyrinogen III in the cytosol. Uroporphyrinogen-III synthase (EC 4.2.1.75), no gene assigned.
- 2 S-Adenosyl-L-methionine + Uroporphyrinogen III => 2 S-Adenosyl-L-homocysteine + Dihydrosirohydrochlorin + H+ in the cytosol. Uroporphyrinogen methyltransferase (EC 2.1.1.107), encoded by WP_071468390.1 or WP_071469485.1.
- Dihydrosirohydrochlorin + NAD+ => H+ + NADH + Sirohydrochlorin in the cytosol. Sirohydrochlorin dehydrogenase (NAD) (EC 1.3.1.76), encoded by WP_071468390.1.
- Fe2+ + Sirohydrochlorin => 3 H+ + Siroheme in the cytosol. Sirohydrochlorin ferrochelatase (EC 4.99.1.4), encoded by WP_071468390.1.
- 4 H+ + Uroporphyrinogen III => 4 CO2 + Coproporphyrinogen III in the cytosol. Uroporphyrinogen decarboxylase (uroporphyrinogen III) (EC 4.1.1.37), encoded by WP_071469887.1.
- Coproporphyrinogen III + 2 H+ + O2 => 2 CO2 + 2 H2O + Protoporphyrinogen IX in the cytosol. Coproporphyrinogen oxidase (O2 required) (EC 1.3.3.3), encoded by WP_071468022.1.
- 1.5 O2 + Protoporphyrinogen IX => 3 H2O + Protoporphyrin in the cytosol. Protoporphyrinogen oxidase (aerobic) (EC 1.3.3.4), encoded by WP_071468085.1 or WP_071468579.1 or WP_071469075.1.
- Fe2+ + Protoporphyrin => 2 H+ + Protoheme in the cytosol. Ferrochelatase (EC 4.99.1.1), encoded by WP_084386195.1.
- Farnesyl diphosphate + H2O + Protoheme => Heme O + Diphosphate in the cytosol. Heme O synthase (EC 2.5.1.-), encoded by WP_071470863.1.
- 2 S-Adenosyl-L-methionine + Coproporphyrinogen III => 2 CO2 + 2 5'-Deoxyadenosine + 2 L-Methionine + Protoporphyrinogen IX in the cytosol. Oxygen Independent coproporphyrinogen-III oxidase (EC 1.3.99.22), encoded by WP_071468079.1 or WP_071469359.1.
- 5'-Deoxyadenosine + H2O => 5'-deoxyribose + Adenine in the cytosol. 5'-deoxyadenosine nuclosidase, no gene assigned.
- L-Glutamate + 2-Oxo-3-hydroxy-4-phosphobutanoate <=> 2-Oxoglutarate + O-Phospho-4-hydroxy-L-threonine in the cytosol. O-Phospho-4-hydroxy-L-threonine:2-oxoglutarate aminotransferase (EC 2.6.1.52), no gene assigned.
- H2O + O-Phospho-4-hydroxy-L-threonine => 4-Hydroxy-L-threonine + Phosphate in the cytosol. 4-Hydroxy-L-threonine synthase (EC 4.2.3.1), encoded by WP_071470858.1.
- 4-Hydroxy-L-threonine + ATP => ADP + H+ + O-Phospho-4-hydroxy-L-threonine in the cytosol. 4-Hydroxy-L-threonine kinase (EC 2.7.1), no gene assigned.
- 1-deoxy-D-xylulose 5-phosphate + NAD+ + O-Phospho-4-hydroxy-L-threonine => CO2 + H+ + 2 H2O + NADH + Pyridoxine 5'-phosphate + Phosphate in the cytosol. Pyridoxine 5'-phosphate synthase, encoded by WP_071468747.1 and WP_071469138.1.
- O2 + Pyridoxine 5'-phosphate => Hydrogen peroxide + Pyridoxal 5'-phosphate in the cytosol. Pyridoxine 5'-phosphate oxidase (EC 1.4.3.5), encoded by WP_071469168.1.
- D-Alanine + Pyridoxal 5'-phosphate => Pyridoxamine 5'-phosphate + Pyruvate in the cytosol. D-alanine transaminase, encoded by WP_071470421.1.
- H2O + Pyridoxamine 5'-phosphate => Phosphate + Pyridoxamine in the cytosol. Hypothetical enyme (EC 3.1.3.74), no gene assigned.
- H2O + O2 + Pyridoxamine 5'-phosphate => Hydrogen peroxide + Ammonium + Pyridoxal 5'-phosphate in the cytosol. Pyridoxamine 5'-phosphate oxidase (EC 1.4.3.5), encoded by WP_071469168.1.
- L-Alanine + Pyridoxal 5'-phosphate => Pyridoxamine 5'-phosphate + Pyruvate in the cytosol. Alanine transaminase, encoded by WP_071470421.1.
- 2-Demethylmenaquinol 8 + S-Adenosyl-L-methionine => S-Adenosyl-L-homocysteine + H+ + Menaquinol 8 in the cytosol. S-adenosylmethione:2-demthylmenaquinole methyltransferase (menaquinone 8) (EC 2.1.1.163), encoded by WP_071467922.1 or WP_071469010.1.
- L-Aspartate + Ubiquinone-8 => H+ + Iminoaspartate + Ubiquinol-8 in the cytosol. L-aspartate oxidase, encoded by WP_071469403.1.
- Dihydroxyacetone phosphate + Iminoaspartate => 2 H2O + Phosphate + Quinolinate in the cytosol. Quinolinate synthase (EC 2.5.1.72), encoded by WP_071469404.1.
- 2 H+ + 5-Phospho-alpha-D-ribose 1-diphosphate + Quinolinate => CO2 + Nicotinate D-ribonucleotide + Diphosphate in the cytosol. Nicotinate-nucleotide diphosphorylase (carboxylating) (EC 2.4.2.19), encoded by WP_071469402.1.
- L-Aspartate + Fumarate => H+ + Iminoaspartate + Succinate in the cytosol. L-aspartate oxidase (EC 1.5.99), encoded by WP_071469403.1.
- L-Aspartate + O2 => H+ + Hydrogen peroxide + Iminoaspartate in the cytosol. L-aspartate oxidase (EC 1.4.3.16), encoded by WP_071469403.1.
- Dethiobiotin + 2 Sulfur <=> Biotin + Hydrogen sulfide in the cytosol. Biotin synthase (EC 2.8.1.6), no gene assigned.
- GTP + H2O => Cyclic pyranopterin monophosphate + Diphosphate in the cytosol. Cyclic pyranopterin monophosphate synthase (EC 4.1.99.18), encoded by WP_071470571.1 and WP_084386523.1.
- Cyclic pyranopterin monophosphate + Cu2+ + 2 MoaD Protein with thiocarboxylate => 5 H+ + 2 MoaD Protein with carboxylate + Molybdopterin in the cytosol. Molybdopterin synthase, encoded by WP_071468803.1 and WP_071468804.1.
- ATP + H+ + MoaD Protein with carboxylate => MoaD Protein with bound AMP + Diphosphate in the cytosol. Molybdopterin synthase sulfurylase, encoded by WP_071469958.1.
- IscS with bound sulfur + MoaD Protein with bound AMP + NADH => AMP + IscS sulfur acceptor protein + MoaD Protein with thiocarboxylate + NAD+ in the cytosol. MoaD sulfuration (nadh, assumed), no gene assigned.
- L-Cysteine + IscS sulfur acceptor protein => L-Alanine + IscS with bound sulfur in the cytosol. ISC Cysteine desulfuration, no gene assigned.
- ATP + H+ + Molybdopterin => Adenylated molybdopterin + Diphosphate in the cytosol. Molybdopterin adenylyltransferase (EC 2.7.7.75), encoded by WP_071470905.1 or WP_071471064.1.
- Molybdenum cofactor + Adenylated molybdopterin => AMP + Bis-molybdenum cofactor + Cu2+ in the cytosol. Bis-molybdenum cofactor synthase, encoded by WP_071467939.1 or WP_071470999.1 or WP_084386229.1.
- Bis-molybdenum cofactor + GTP + H+ => Bis-molybdopterin mono-guanine dinucleotide + Diphosphate in the cytosol. Bis-molybdopterin guanine dinucleotide synthase (single GDP), encoded by WP_071467940.1 or WP_071467941.1 or WP_071467942.1 or (WP_071467940.1 and WP_071467941.1).
- Bis-molybdopterin mono-guanine dinucleotide + GTP + H+ => Bis-molybdopterin guanine dinucleotide + Diphosphate in the cytosol. Bis-molybdopterin guanine dinucleotide synthase, encoded by WP_071467940.1 or WP_071467941.1 or WP_071467942.1 or (WP_071467940.1 and WP_071467941.1).
- 2 H+ + Molybdate + Adenylated molybdopterin => AMP + Cu2+ + H2O + Molybdenum cofactor in the cytosol. Molybdenum cofactor synthase, encoded by WP_071467939.1 or WP_071470999.1 or WP_084386229.1.
- D-Ribulose 5-phosphate => 3,4-dihydroxy-2-butanone 4-phosphate + Formate + H+ in the cytosol. 3,4-Dihydroxy-2-butanone-4-phosphate synthase (EC 4.1.99.12), encoded by WP_071468571.1 or WP_071469431.1.
- 4-(1-D-Ribitylamino)-5-aminouracil + 3,4-dihydroxy-2-butanone 4-phosphate => 6,7-Dimethyl-8-(1-D-ribityl)lumazine + 2 H2O + Phosphate in the cytosol. Riboflavin synthase (EC 2.5.1.78), encoded by WP_071468570.1.
- 2 6,7-Dimethyl-8-(1-D-ribityl)lumazine => 4-(1-D-Ribitylamino)-5-aminouracil + Riboflavin in the cytosol. Riboflavin synthase (EC 2.5.1.9), encoded by WP_071468570.1 or WP_071468922.1.
- ATP + Riboflavin => ADP + FMN + H+ in the cytosol. Riboflavin kinase (EC 2.7.1.26), encoded by WP_071469878.1 or WP_071471033.1.
- ATP + FMN + H+ => FAD + Diphosphate in the cytosol. FMN adenylyltransferase (EC 2.7.7.2), encoded by WP_071471033.1.
- FMN + H+ + NADH => Reduced FMN + NAD+ in the cytosol. FMN reductase (EC 1.5.1.42), encoded by WP_071468479.1 or WP_071469840.1.
- FMN + H+ + NADPH => Reduced FMN + NADP+ in the cytosol. FMN reductase (EC 1.5.1.39), encoded by WP_071469840.1.
- H+ + O-Succinylbenzoyl-CoA => 1,4-dihydroxy-2-napthoyl-CoA + H2O in the cytosol. 1,4-dihydroxy-2-napthoyl-CoA synthase, no gene assigned.
- 1,4-dihydroxy-2-napthoyl-CoA + H2O => CoA + 1,4-Dihydroxy-2-naphthoate + H+ in the cytosol. 1,4-dihydroxy-2-napthoyl-CoA thioesterase, encoded by WP_071468996.1.
- 1,4-Dihydroxy-2-naphthoate + All-trans-Octaprenyl diphosphate => 2-Demethylmenaquinone 8 + CO2 + H+ + Diphosphate in the cytosol. 1,4-dihydroxy-2-naphthoate octaprenyltransferase, no gene assigned.
- 2-Demethylmenaquinone 8 + S-Adenosyl-L-methionine => S-Adenosyl-L-homocysteine + H+ + Menaquinone 8 in the cytosol. S-adenosylmethione:2-demethylmenaquinone methyltransferase, encoded by WP_071467922.1.
- L-Aspartate + Menaquinone 8 => H+ + Iminoaspartate + Menaquinol 8 in the cytosol. L-aspartate oxidase, encoded by WP_071469403.1.
- ATP + 1-deoxy-D-xylulose => ADP + 1-deoxy-D-xylulose 5-phosphate + H+ in the cytosol. 1-Deoxy-D-xylulose kinase (EC 2.7.1), encoded by WP_071468400.1.
- 1-deoxy-D-xylulose 5-phosphate + H+ + NADPH => 2-C-methyl-D-erythritol 4-phosphate + NADP+ in the cytosol. 1-deoxy-D-xylulose reductoisomerase (EC 1.1.1.267), encoded by WP_071469093.1.
- 2-C-methyl-D-erythritol 4-phosphate + CTP + H+ => 4-(cytidine 5'-diphospho)-2-C-methyl-D-erythritol + Diphosphate in the cytosol. 2-C-methyl-D-erythritol 4-phosphate cytidylyltransferase (EC 2.7.7.60), no gene assigned.
- 4-(cytidine 5'-diphospho)-2-C-methyl-D-erythritol + ATP => 2-phospho-4-(cytidine 5'-diphospho)-2-C-methyl-D-erythritol + ADP + H+ in the cytosol. 4-(cytidine 5'-diphospho)-2-C-methyl-D-erythritol kinase (EC 2.7.1.148), encoded by WP_071470850.1.
- 2-phospho-4-(cytidine 5'-diphospho)-2-C-methyl-D-erythritol => 2-C-methyl-D-erythritol 2,4-cyclodiphosphate + CMP in the cytosol. 2-C-methyl-D-erythritol 2,4-cyclodiphosphate synthase (EC 4.6.1.12), encoded by WP_071470724.1.
- 2-C-methyl-D-erythritol 2,4-cyclodiphosphate + NADH => 1-hydroxy-2-methyl-2-(E)-butenyl 4-diphosphate + H2O + NAD+ in the cytosol. 2C-methyl-D-erythritol 2,4 cyclodiphosphate dehydratase, encoded by WP_071469847.1.
- H+ + 1-hydroxy-2-methyl-2-(E)-butenyl 4-diphosphate + NADH => Dimethylallyl diphosphate + H2O + NAD+ in the cytosol. 1-hydroxy-2-methyl-2-(E)-butenyl 4-diphosphate reductase (dmpp) (EC 1.17.1.2), encoded by WP_071468824.1 or WP_071469162.1.
- Dimethylallyl diphosphate + Isopentenyl diphosphate => Geranyl diphosphate + Diphosphate in the cytosol. Dimethylallyltranstransferase (EC 2.5.1.1), encoded by WP_071469798.1 or WP_071470849.1 or WP_084386184.1.
- Geranyl diphosphate + Isopentenyl diphosphate => Farnesyl diphosphate + Diphosphate in the cytosol. Geranyltranstransferase (EC 2.5.1.10), encoded by WP_071469798.1 or WP_071469805.1 or WP_071470849.1 or WP_084386184.1.
- Farnesyl diphosphate + 5 Isopentenyl diphosphate => All-trans-Octaprenyl diphosphate + 5 Diphosphate in the cytosol. Octaprenyl pyrophosphate synthase (EC 2.5.1.90), encoded by WP_071470849.1.
- 4-Hydroxybenzoate + All-trans-Octaprenyl diphosphate => 3-Octaprenyl-4-hydroxybenzoate + Diphosphate in the cytosol. Hydroxybenzoate octaprenyltransferase (EC 2.5.1.39), encoded by WP_071469344.1.
- 3-Octaprenyl-4-hydroxybenzoate + H+ => 2-Octaprenylphenol + CO2 in the cytosol. Octaprenyl-hydroxybenzoate decarboxylase (EC 4.1.1.98), encoded by WP_071471068.1.
- 2-Octaprenylphenol + 0.5 O2 => 2-Octaprenyl-6-hydroxyphenol in the cytosol. 2-Octaprenylphenol hydroxylase, encoded by WP_071467921.1.
- Farnesyl diphosphate + 8 Isopentenyl diphosphate => 8 Diphosphate + Undecaprenyl diphosphate in the cytosol. Undecaprenyl diphosphate synthase (EC 2.5.1, 2.5.1.31, 2.5.1.), encoded by WP_071469095.1.
- Isopentenyl diphosphate <=> Dimethylallyl diphosphate in the cytosol. Isopentenyl-diphosphate D-isomerase (EC 5.3.3.2), encoded by WP_071469807.1.
- H+ + 1-hydroxy-2-methyl-2-(E)-butenyl 4-diphosphate + NADH => H2O + Isopentenyl diphosphate + NAD+ in the cytosol. 1-hydroxy-2-methyl-2-(E)-butenyl 4-diphosphate reductase (ipdp) (EC 1.17.1.2), encoded by WP_071468824.1 or WP_071469162.1.
- D-Erythrose 4-phosphate + H2O + NAD+ <=> 4-Phospho-D-erythronate + 2 H+ + NADH in the cytosol. Erythrose 4-phosphate dehydrogenase (EC 1.2.1.72), encoded by WP_071469157.1.
- 4-Phospho-D-erythronate + NAD+ <=> H+ + NADH + 2-Oxo-3-hydroxy-4-phosphobutanoate in the cytosol. Erythronate 4-phosphate (4per) dehydrogenase (EC 1.1.1.290), no gene assigned.
- FAD + H+ + NADH => FADH2 + NAD+ in the cytosol. FAD reductase (EC 1.5.1.45), encoded by WP_071468917.1.
- ATP + GDP => AMP + H+ + Guanosine 3',5'-bis(diphosphate) in the cytosol. GDP diphosphokinase (EC 2.7.6.5), encoded by WP_071468544.1.
- H2O + Guanosine 3',5'-bis(diphosphate) => GDP + Diphosphate in the cytosol. Guanosine-3',5'-bis(diphosphate) 3'-diphosphatase (EC 3.1.7.2), encoded by WP_071468544.1.
- GTP + H2O => 2-Amino-4-hydroxy-6-(erythro-1,2,3-trihydroxypropyl)dihydropteridine triphosphate + Formate + H+ in the cytosol. GTP cyclohydrolase I (EC 3.5.4.16), encoded by WP_071470448.1 or WP_071471109.1.
- 2-Amino-4-hydroxy-6-(erythro-1,2,3-trihydroxypropyl)dihydropteridine triphosphate + H2O => Dihydroneopterin monophosphate + H+ + Diphosphate in the cytosol. Dihydroneopterin triphosphate pyrophosphatase (EC 3.6.1.67), encoded by WP_071468677.1 or WP_071469351.1 or WP_071469379.1 or WP_071470953.1 or WP_071470979.1.
- Dihydroneopterin monophosphate + H2O => Dihydroneopterin + Phosphate in the cytosol. Dihydroneopterin monophosphate dephosphorylase (EC 3.6.1.-), encoded by WP_071468677.1 or WP_071469351.1 or WP_071470979.1.
- Dihydroneopterin <=> 6-hydroxymethyl dihydropterin + Glycolaldehyde in the cytosol. Dihydroneopterin aldolase reversible (EC 4.1.2.25), encoded by WP_071470957.1.
- 6-hydroxymethyl dihydropterin + ATP => 6-hydroxymethyl-dihydropterin pyrophosphate + AMP + H+ in the cytosol. 6-hydroxymethyl-dihydropterin pyrophosphokinase (EC 2.7.6.3), no gene assigned.
- GTP + 3 H2O => 2,5-Diamino-6-(ribosylamino)-4-(3H)-pyrimidinone 5'-phosphate + Formate + 2 H+ + Diphosphate in the cytosol. GTP cyclohydrolase II (25drapp) (EC 3.5.4.25), encoded by WP_071468571.1 or WP_071469431.1.
- 2,5-Diamino-6-(ribosylamino)-4-(3H)-pyrimidinone 5'-phosphate + H+ + H2O => 5-Amino-6-(5'-phosphoribosylamino)uracil + Ammonium in the cytosol. Diaminohydroxyphosphoribosylaminopryrimidine deaminase (25drapp) (EC 3.5.4.26), encoded by WP_071470298.1.
- 5-Amino-6-(5'-phosphoribosylamino)uracil + H+ + NADPH => 5-Amino-6-(5'-phosphoribitylamino)uracil + NADP+ in the cytosol. 5-amino-6-(5-phosphoribosylamino)uracil reductase (EC 1.1.1.193), encoded by WP_071470298.1.
- 5-Amino-6-(5'-phosphoribitylamino)uracil + H2O => 4-(1-D-Ribitylamino)-5-aminouracil + Phosphate in the cytosol. Pyrimidine phosphatase (EC 3.1.3.-), no gene assigned.
- ATP + GTP => AMP + Guanosine 3'-diphosphate 5'-triphosphate + H+ in the cytosol. GTP diphosphokinase (EC 2.7.6.5), encoded by WP_071468544.1.
- Guanosine 3'-diphosphate 5'-triphosphate + H2O => GTP + Diphosphate in the cytosol. Guanosine 3'-diphosphate 5'-triphosphate 3'-diphosphatase (EC 3.1.7.2), encoded by WP_071468544.1.
- Guanosine 3'-diphosphate 5'-triphosphate + H2O => H+ + Phosphate + Guanosine 3',5'-bis(diphosphate) in the cytosol. Guanosine-5'-triphosphate,3'-diphosphate diphosphatase (EC 3.6.1.40), encoded by WP_071470668.1.
- 4-Methyl-5-(2-hydroxyethyl)-thiazole + ATP => 4-Methyl-5-(2-phosphoethyl)-thiazole + ADP + H+ in the cytosol. Hydroxyethylthiazole kinase (EC 2.7.1.50), no gene assigned.
- 2-Methyl-4-amino-5-hydroxymethylpyrimidine diphosphate + 4-Methyl-5-(2-phosphoethyl)-thiazole + H+ => Diphosphate + Thiamin monophosphate in the cytosol. Thiamine-phosphate diphosphorylase (EC 2.5.1.3), encoded by WP_071469904.1.
- ATP + Thiamin monophosphate => ADP + Thiamine diphosphate in the cytosol. Thiamine-phosphate kinase (EC 2.7.4.16), no gene assigned.
- 4-Amino-5-hydroxymethyl-2-methylpyrimidine + ATP => 4-Amino-2-methyl-5-phosphomethylpyrimidine + ADP + H+ in the cytosol. Hydroxymethylpyrimidine kinase (ATP) (EC 2.7.1.49), encoded by WP_084386242.1.
- 4-Amino-2-methyl-5-phosphomethylpyrimidine + ATP => 2-Methyl-4-amino-5-hydroxymethylpyrimidine diphosphate + ADP in the cytosol. Phosphomethylpyrimidine kinase (EC 2.7.4.7), encoded by WP_084386242.1.
- H+ + Octanoyl-ACP (n-C8:0ACP) => Acyl carrier protein + Octanoate (protein bound) in the cytosol. Lipoyl(octanoyl) transferase, encoded by WP_071470678.1.
- [4Fe-4S] iron-sulfur cluster + 2 S-Adenosyl-L-methionine + H+ + NAD+ + Octanoate (protein bound) => [2Fe-2S] iron-sulfur cluster + 2 5'-Deoxyadenosine + 2 Fe2+ + Lipoate (protein bound) + 2 L-Methionine + NADH in the cytosol. Lipoate synthase, encoded by WP_071468954.1.
- [2Fe-2S] iron-sulfur cluster + S-Adenosyl-L-methionine + Dethiobiotin => [2Fe-1S] desulfurated iron-sulfur cluster + Biotin + 5'-Deoxyadenosine + H+ + L-Methionine in the cytosol. Biotin synthase, no gene assigned.
- [2Fe-1S] desulfurated iron-sulfur cluster + ATP + H2O + SufBCD scaffold complex + SufSE with bound sulfur => ADP + 5 H+ + Phosphate + SufBCD with bound [2Fe-2S] cluster + SufSE sulfur acceptor complex in the cytosol. SUF [2Fe-2S] regeneration, encoded by WP_071469109.1 and WP_071469244.1 and WP_071469245.1 and WP_071469248.1 and WP_071469267.1.
- ATP + FADH2 + 2 Fe2+ + H2O + SufBCD with bound [2Fe-2S] cluster + 2 SufSE with bound sulfur => ADP + FAD + 7 H+ + Phosphate + SufBCD with two bound [2Fe-2S] clusters + 2 SufSE sulfur acceptor complex in the cytosol. SUF [2Fe-2S] Synthesis II, no gene assigned.
- FADH2 + 2 H+ + SufBCD with two bound [2Fe-2S] clusters => FAD + SufBCD with bound [4Fe-4S] cluster in the cytosol. SUF [4Fe-4S] Reduction, encoded by WP_071469244.1 and WP_071469245.1 and WP_071469267.1.
- 4 H+ + SufBCD with bound [4Fe-4S] cluster => [4Fe-4S] iron-sulfur cluster + SufBCD scaffold complex in the cytosol. SUF [4Fe-4S] Transfer, encoded by WP_071468365.1 and WP_071469244.1 and WP_071469245.1 and WP_071469267.1.
- L-Cysteine + SufSE sulfur acceptor complex => L-Alanine + SufSE with bound sulfur in the cytosol. SUF Cysteine desulfuration, encoded by WP_071469109.1 and WP_071469248.1.
- 4 H+ + SufBCD with bound [2Fe-2S] cluster => [2Fe-2S] iron-sulfur cluster + SufBCD scaffold complex in the cytosol. SUF [2Fe-2S] Transfer, encoded by WP_071468365.1 and WP_071469244.1 and WP_071469245.1 and WP_071469267.1.
- 3-Methyl-2-oxobutanoate + H2O + 5,10-Methylenetetrahydrofolate => 2-Dehydropantoate + 5,6,7,8-Tetrahydrofolate in the cytosol. 3-methyl-2-oxobutanoate hydroxymethyltransferase (EC 2.1.2.11), encoded by WP_071468020.1.
- 2-Dehydropantoate + H+ + NADPH => NADP+ + (R)-Pantoate in the cytosol. 2-dehydropantoate 2-reductase (EC 1.1.1.169), encoded by WP_071469536.1 or WP_071470542.1.
- Beta-Alanine + ATP + (R)-Pantoate => AMP + H+ + (R)-Pantothenate + Diphosphate in the cytosol. Pantothenate synthase (EC 6.3.2.1), encoded by WP_071468021.1.
- ATP + (R)-Pantothenate => D-4'-Phosphopantothenate + ADP + H+ in the cytosol. Pantothenate kinase (EC 2.7.1.33), encoded by WP_071468926.1.
- D-4'-Phosphopantothenate + CTP + L-Cysteine => N-((R)-4-Phosphopantothenoyl)-L-cysteine + CMP + H+ + Diphosphate in the cytosol. Phosphopantothenate-cysteine ligase (EC 6.3.2.5), encoded by WP_071470329.1.
- N-((R)-4-Phosphopantothenoyl)-L-cysteine + H+ => CO2 + Pantetheine 4'-phosphate in the cytosol. Phosphopantothenoylcysteine decarboxylase (EC 4.1.1.36), encoded by WP_071470329.1.
- ATP + H+ + Pantetheine 4'-phosphate => Dephospho-CoA + Diphosphate in the cytosol. Pantetheine-phosphate adenylyltransferase (EC 2.7.7.3), encoded by WP_071469008.1.
- ATP + Dephospho-CoA => ADP + CoA + H+ in the cytosol. Dephospho-CoA kinase (EC 2.7.1.24), encoded by WP_071468088.1.
- H2O + NAD+ => AMP + 2 H+ + NMN in the cytosol. NAD diphosphatase (EC 3.6.1.9), encoded by WP_071468806.1 or WP_084386141.1.
- ATP + H+ + NMN => NAD+ + Diphosphate in the cytosol. Nicotinamide-nucleotide adenylyltransferase (EC 2.7.7.18), encoded by WP_071470699.1.
- ATP + NAD+ => ADP + H+ + NADP+ in the cytosol. NAD kinase (EC 2.7.1.23), encoded by WP_071470422.1.
- ATP + Deamino-NAD+ + Ammonium => AMP + H+ + NAD+ + Diphosphate in the cytosol. NAD synthase (nh3) (EC 6.3.1.5), encoded by WP_071469099.1.
- H2O + NMN => Phosphate + N Ribosylnicotinamide C11H15N2O5 in the extracellular space. Nmn hydrolysis (EC 3.1.3.5), encoded by WP_071471039.1.
- H2O + Nicotinamide => Nicotinate + Ammonium in the cytosol. Nicotinamidase (EC 3.5.1.19), encoded by WP_071468258.1.
- ATP + H2O + Nicotinate + 5-Phospho-alpha-D-ribose 1-diphosphate => ADP + Nicotinate D-ribonucleotide + Phosphate + Diphosphate in the cytosol. Nicotinic acid mononucleotide pyrophosphorylase (EC 6.3.4.21), encoded by WP_071468257.1.
- ATP + Pyridoxal => ADP + H+ + Pyridoxal 5'-phosphate in the cytosol. Pyridoxal kinase (EC 2.7.1.35), no gene assigned.

Subsystem: Cofactor and Prosthetic Group Biosynthesis